Organism: Acinetobacter bouvetii DSM 14964 = CIP 107468. Proteins placed by automatic annotation (unreviewed entries).

Sub-pathway: malonyl-CoA from acetyl-CoA
Step 1 of 1: biotin carboxylase (EC 6.3.4.14). Genes: F941_01673 (N9CAQ3)
  N(6)-biotinyl-L-lysyl-[protein] + hydrogencarbonate + ATP = N(6)-carboxybiotinyl-L-lysyl-[protein] + ADP + phosphate + H(+) [RHEA:13501]
Step 1 of 1: acetyl-CoA carboxytransferase (EC 2.1.3.15). Genes: accA (F941_00561, N9DMC2), accD (F941_02886, N9DMP0)
  N(6)-carboxybiotinyl-L-lysyl-[protein] + acetyl-CoA = N(6)-biotinyl-L-lysyl-[protein] + malonyl-CoA [RHEA:54728]

Pathway: malonyl-CoA biosynthesis (lipid metabolism) in Acinetobacter bouvetii DSM 14964 = CIP 107468.
